Molybdopterin biosynthesis in Manganibacter manganicus

Class: Cofactor biosynthesis. Proteins placed by automatic annotation (unreviewed entries).

Member: molybdopterin synthase (EC 2.8.1.12). Genes: BFN67_09655 (A0A1V8RJC3)
  2 [molybdopterin-synthase sulfur-carrier protein]-C-terminal-Gly-aminoethanethioate + cyclic pyranopterin phosphate + H2O = molybdopterin + 2 [molybdopterin-synthase sulfur-carrier protein]-C-terminal Gly-Gly + 2 H(+) [RHEA:26333]
Member: molybdopterin molybdotransferase (EC 2.10.1.1). Genes: BFN67_20305 (A0A1V8RPG1), BFN67_20285 (A0A1V8RPG5), BFN67_20300 (A0A1V8RQ25), BFN67_03310 (A0A1V8RSF9)
  adenylyl-molybdopterin + molybdate = Mo-molybdopterin + AMP + H(+) [RHEA:35047]
Member: GTP 3',8-cyclase (EC 4.1.99.22). Genes: moaA (BFN67_12715, A0A1V8RUE1)
  GTP + AH2 + S-adenosyl-L-methionine = (8S)-3',8-cyclo-7,8-dihydroguanosine 5'-triphosphate + 5'-deoxyadenosine + L-methionine + A + H(+) [RHEA:49576]
Member: cyclic pyranopterin monophosphate synthase (EC 4.6.1.17). Genes: moaC (BFN67_03315, A0A1V8RRW6)
  (8S)-3',8-cyclo-7,8-dihydroguanosine 5'-triphosphate = cyclic pyranopterin phosphate + diphosphate [RHEA:49580]
Other members. Genes: BFN67_03855 (A0A1V8RNK7)
